Organism: Mucilaginibacter yixingensis. Proteins placed by automatic annotation (unreviewed entries).

Member: pyruvate, water dikinase (EC 2.7.9.2). Genes: C8P68_107144 (A0A2T5J6I0)
  pyruvate + ATP + H2O = phosphoenolpyruvate + AMP + phosphate + 2 H(+) [RHEA:11364]
Member: glucose-6-phosphate isomerase (EC 5.3.1.9). Genes: pgi (C8P68_106176, A0A2T5J733)
  alpha-D-glucose 6-phosphate = beta-D-fructose 6-phosphate [RHEA:11816]
Member: triose-phosphate isomerase (EC 5.3.1.1). Genes: tpiA (C8P68_101482, A0A2T5JFP3)
  D-glyceraldehyde 3-phosphate = dihydroxyacetone phosphate [RHEA:18585]

Pathway: gluconeogenesis (carbohydrate biosynthesis) in Mucilaginibacter yixingensis.
